Ribosome 30S subunit in Bacterioplanes sanyensis NV9

Genome GCF_002237535.1 (Gammaproteobacteria); 21 of 21 orthologous groups present.

- RpsA, Ribosomal protein S1 (COG0539): CHH28_RS17635 (WP_269843672.1, 565 aa)
- RpsB, Ribosomal protein S2 (COG0052): CHH28_RS11445 (WP_094060432.1, 248 aa)
- RpsC, Ribosomal protein S3 (COG0092): CHH28_RS06045 (WP_094059467.1, 229 aa)
- RpsD, Ribosomal protein S4 or related protein (COG0522): CHH28_RS06135 (WP_094059484.1, 206 aa)
- RpsE, Ribosomal protein S5 (COG0098): CHH28_RS06100 (WP_094059477.1, 169 aa)
- RpsF, Ribosomal protein S6 (COG0360): CHH28_RS06900 (WP_094059611.1, 147 aa)
- RpsG, Ribosomal protein S7 (COG0049): CHH28_RS05995 (WP_094059458.1, 156 aa)
- RpsH, Ribosomal protein S8 (COG0096): CHH28_RS06085 (WP_094059474.1, 130 aa)
- RpsI, Ribosomal protein S9 (COG0103): CHH28_RS08445 (WP_094059895.1, 130 aa)
- RpsJ, Ribosomal protein S10 (COG0051): CHH28_RS06010 (WP_094059461.1, 103 aa)
- RpsK, Ribosomal protein S11 (COG0100): CHH28_RS06130 (WP_094059483.1, 129 aa)
- RpsL, Ribosomal protein S12 (COG0048): CHH28_RS05990 (WP_094059457.1, 124 aa)
- RpsM, Ribosomal protein S13 (COG0099): CHH28_RS06125 (WP_094059482.1, 118 aa)
- RpsN, Ribosomal protein S14 (COG0199): CHH28_RS06080 (WP_094059473.1, 101 aa)
- RpsO, Ribosomal protein S15P/S13E (COG0184): CHH28_RS00435 (WP_094058461.1, 89 aa)
- RpsP, Ribosomal protein S16 (COG0228): CHH28_RS10170 (WP_094060205.1, 83 aa)
- RpsQ, Ribosomal protein S17 (COG0186): CHH28_RS06060 (WP_094061993.1, 88 aa)
- RpsR, Ribosomal protein S18 (COG0238): CHH28_RS06905 (WP_094059612.1, 76 aa)
- RpsS, Ribosomal protein S19 (COG0185): CHH28_RS06035 (WP_068653739.1, 91 aa)
- RpsT, Ribosomal protein S20 (COG0268): CHH28_RS09550 (WP_094062032.1, 88 aa)
- RpsU, Ribosomal protein S21 (COG0828): CHH28_RS01415 (WP_094058637.1, 71 aa)
